# Ribosome - Candidatus Phytoplasma vitis
KEGG pathway pvh03010
Organism: Candidatus Phytoplasma vitis (Prokaryotes > Bacteria > Mycoplasmatota > Phytoplasma)
The steps and any description are KEGG's general ones. This genome's genes are matched to them by orthology.
Only part of this genome's gene assignments is listed here.
Class: Genetic Information Processing > Translation

Genes:
rplA (M6G77_00640): large subunit ribosomal protein L1 [K02863]
rplJ (M6G77_00645): large subunit ribosomal protein L10 [K02864]
rplK (M6G77_00635): large subunit ribosomal protein L11 [K02867]
rplM (M6G77_00590): large subunit ribosomal protein L13 [K02871]
rplN (M6G77_01820): large subunit ribosomal protein L14 [K02874]
rplO (M6G77_01775): large subunit ribosomal protein L15 [K02876]
rplP (M6G77_01835): large subunit ribosomal protein L16 [K02878]
rplQ (M6G77_01735): large subunit ribosomal protein L17 [K02879]
rplR (M6G77_01790): large subunit ribosomal protein L18 [K02881]
rplS (M6G77_00825): large subunit ribosomal protein L19 [K02884]
rplU (M6G77_01315): large subunit ribosomal protein L21 [K02888]
rplV (M6G77_01845): large subunit ribosomal protein L22 [K02890]
rplW (M6G77_01860): large subunit ribosomal protein L23 [K02892]
rplX (M6G77_01815): large subunit ribosomal protein L24 [K02895]
rpmA (M6G77_01305): large subunit ribosomal protein L27 [K02899]
rpmB (M6G77_02080): large subunit ribosomal protein L28 [K02902]
rpmC (M6G77_01830): large subunit ribosomal protein L29 [K02904]
rplC (M6G77_01870): large subunit ribosomal protein L3 [K02906]
rpmD (M6G77_01780): large subunit ribosomal protein L30 [K02907]
rpmE (M6G77_02725): large subunit ribosomal protein L31 [K02909]
rpmF (M6G77_02210): large subunit ribosomal protein L32 [K02911]
rpmG (M6G77_00620): large subunit ribosomal protein L33 [K02913]
rpmG (M6G77_01960): large subunit ribosomal protein L33 [K02913]
rpmH (M6G77_02440): large subunit ribosomal protein L34 [K02914]
rpmI (M6G77_02420): large subunit ribosomal protein L35 [K02916]
rpmJ (M6G77_01755): large subunit ribosomal protein L36 [K02919]
rplD (M6G77_01865): large subunit ribosomal protein L4 [K02926]
rplE (M6G77_01810): large subunit ribosomal protein L5 [K02931]
rplF (M6G77_01795): large subunit ribosomal protein L6 [K02933]
rplL (M6G77_00650): large subunit ribosomal protein L7/L12 [K02935]
rpsJ (M6G77_01875): small subunit ribosomal protein S10 [K02946]
rpsK (M6G77_01745): small subunit ribosomal protein S11 [K02948]
rpsL (M6G77_00665): small subunit ribosomal protein S12 [K02950]
rpsM (M6G77_01750): small subunit ribosomal protein S13 [K02952]
rpsN (M6G77_01805): small subunit ribosomal protein S14 [K02954]
M6G77_02005: 30S ribosomal protein S15 [K02956]
rpsP (M6G77_00815): small subunit ribosomal protein S16 [K02959]
rpsQ (M6G77_01825): small subunit ribosomal protein S17 [K02961]
rpsR (M6G77_00060): small subunit ribosomal protein S18 [K02963]
rpsS (M6G77_01850): small subunit ribosomal protein S19 [K02965]
rpsU (M6G77_02170): small subunit ribosomal protein S21 [K02970]
rpsC (M6G77_01840): small subunit ribosomal protein S3 [K02982]
rpsD (M6G77_01605): small subunit ribosomal protein S4 [K02986]
rpsE (M6G77_01785): small subunit ribosomal protein S5 [K02988]
rpsF (M6G77_00050): small subunit ribosomal protein S6 [K02990]
rpsG (M6G77_00670): small subunit ribosomal protein S7 [K02992]
rpsH (M6G77_01800): small subunit ribosomal protein S8 [K02994]
rpsI (M6G77_00595): small subunit ribosomal protein S9 [K02996]
